Pentose phosphate pathway in Seinonella peptonophila

Class: Carbohydrate degradation. Proteins placed by automatic annotation (unreviewed entries).

Sub-pathway: D-glyceraldehyde 3-phosphate and beta-D-fructose 6-phosphate from D-ribose 5-phosphate and D-xylulose 5-phosphate (non-oxidative stage)
Step 2 of 3: transaldolase (EC 2.2.1.2). Genes: tal (SAMN05444392_105211, A0A1M4XVY9)
  D-sedoheptulose 7-phosphate + D-glyceraldehyde 3-phosphate = D-erythrose 4-phosphate + beta-D-fructose 6-phosphate [RHEA:17053]
